MapMan bin: Protein translocation > chloroplast > thylakoid membrane SRP insertion system > stromal sorting factor (STIC2)
Species: Acer truncatum
Database: MapMan bin assignment (PLAZA 5.0)
Identifier: 23.1.7.2
Parent bin: Protein translocation > chloroplast > thylakoid membrane SRP insertion system

Genes assigned to this bin (1):
- Atru.chr7.22
